A KEGG organism pathway
Organism: Staphylococcus schleiferi 2317-03 (Prokaryotes > Bacteria > Bacilli > Staphylococcus)
Projected from a reference pathway through KEGG orthologs, so not all of it need apply to this organism.

## Reactions
- 3-[(3aS,4S,5R,7aS)-5-Hydroxy-7a-methyl-1-oxooctahydro-1H-inden-4-yl]-3-oxopropanoyl-CoA => Acetyl-CoA + (3aS,4S,5R,7aS)-5-Hydroxy-7a-methyl-1-oxooctahydro-1H-indene-4-carboxyl-CoA. 3-[(3aS,4S,5R,7aS)-5-Hydroxy-7a-methyl-1-oxooctahydro-1H-inden-4-yl]-3-oxopropanoyl-CoA + CoA <=> (3aS,4S,5R,7aS)-5-Hydroxy-7a-methyl-1-oxooctahydro-1H-indene-4-carboxyl-CoA + Acetyl-CoA (R13479, EC 2.3.1.16). Catalysed by acetyl-CoA acyltransferase: RN70_01585.
- 9-Carboxy-6-methyl-3,7-dioxononanoyl-CoA => Acetyl-CoA + 7-Carboxy-4-methyl-5-oxoheptanoyl-CoA. 9-Carboxy-6-methyl-3,7-dioxononanoyl-CoA + CoA <=> 7-Carboxy-4-methyl-5-oxoheptanoyl-CoA + Acetyl-CoA (R13483, EC 2.3.1.16). Catalysed by acetyl-CoA acyltransferase: RN70_01585.
- 3,24-Dioxocholest-4-en-26-oyl-CoA => Propanoyl-CoA + 3-Oxochol-4-en-24-oyl-CoA. 3,24-Dioxocholest-4-en-26-oyl-CoA + CoA <=> 3-Oxochol-4-en-24-oyl-CoA + Propanoyl-CoA (R13467, EC 2.3.1.16). Catalysed by acetyl-CoA acyltransferase: RN70_01585.
- 3,22-Dioxochol-4-en-24-oyl-CoA => Acetyl-CoA + 3-Oxopregnene-20-carboxyl-CoA. 3,22-Dioxochol-4-en-24-oyl-CoA + CoA <=> 3-Oxopregnene-20-carboxyl-CoA + Acetyl-CoA (R13471, EC 2.3.1.16). Catalysed by acetyl-CoA acyltransferase: RN70_01585.

This pathway is Steroid degradation - Staphylococcus schleiferi 2317-03.
KEGG pathway sscz00984
Class: Metabolism > Xenobiotics biodegradation and metabolism
